IMP biosynthesis via de novo pathway in Adhaeribacter aerolatus

Class: Purine metabolism. Proteins placed by automatic annotation (unreviewed entries).

Sub-pathway: IMP from 5-formamido-1-(5-phospho-D-ribosyl)imidazole-4-carboxamide
Step 1 of 1: IMP cyclohydrolase (EC 3.5.4.10); phosphoribosylaminoimidazolecarboxamide formyltransferase (EC 2.1.2.3). Genes: purH (AAE02nite_30000, A0A512B047)
  IMP + H2O = 5-formamido-1-(5-phospho-D-ribosyl)imidazole-4-carboxamide [RHEA:18445]
  (6R)-10-formyltetrahydrofolate + 5-amino-1-(5-phospho-beta-D-ribosyl)imidazole-4-carboxamide = 5-formamido-1-(5-phospho-D-ribosyl)imidazole-4-carboxamide + (6S)-5,6,7,8-tetrahydrofolate [RHEA:22192]

Sub-pathway: N(1)-(5-phospho-D-ribosyl)glycinamide from 5-phospho-alpha-D-ribose 1-diphosphate
Step 2 of 2: phosphoribosylamine--glycine ligase (EC 6.3.4.13). Genes: purD (AAE02nite_07320, A0A512ATP2)
  5-phospho-beta-D-ribosylamine + glycine + ATP = N(1)-(5-phospho-beta-D-ribosyl)glycinamide + ADP + phosphate + H(+) [RHEA:17453]

Sub-pathway: N(2)-formyl-N(1)-(5-phospho-D-ribosyl)glycinamide from N(1)-(5-phospho-D-ribosyl)glycinamide (10-formyl THF route)
Step 1 of 1: phosphoribosylglycinamide formyltransferase 1 (EC 2.1.2.2). Genes: purN (AAE02nite_30010, A0A512B0L5)
  N(1)-(5-phospho-beta-D-ribosyl)glycinamide + (6R)-10-formyltetrahydrofolate = N(2)-formyl-N(1)-(5-phospho-beta-D-ribosyl)glycinamide + (6S)-5,6,7,8-tetrahydrofolate + H(+) [RHEA:15053]

Sub-pathway: 5-amino-1-(5-phospho-D-ribosyl)imidazole from N(2)-formyl-N(1)-(5-phospho-D-ribosyl)glycinamide
Step 1 of 2: phosphoribosylformylglycinamidine synthase (EC 6.3.5.3). Genes: purS (AAE02nite_14910, A0A512AWD6), purL (AAE02nite_44960, A0A512B4H5)
  N(2)-formyl-N(1)-(5-phospho-beta-D-ribosyl)glycinamide + L-glutamine + ATP + H2O = 2-formamido-N(1)-(5-O-phospho-beta-D-ribosyl)acetamidine + L-glutamate + ADP + phosphate + H(+) [RHEA:17129]
Step 1 of 2: phosphoribosylformylglycinamidine synthase (EC 6.3.5.3); glutaminase (EC 3.5.1.2). Genes: purQ (AAE02nite_14860, A0A512AVT1)
  N(2)-formyl-N(1)-(5-phospho-beta-D-ribosyl)glycinamide + L-glutamine + ATP + H2O = 2-formamido-N(1)-(5-O-phospho-beta-D-ribosyl)acetamidine + L-glutamate + ADP + phosphate + H(+) [RHEA:17129]
  L-glutamine + H2O = L-glutamate + NH4(+) [RHEA:15889]
Step 2 of 2: phosphoribosylformylglycinamidine cyclo-ligase (EC 6.3.3.1). Genes: AAE02nite_10730 (A0A512AUL8)
  2-formamido-N(1)-(5-O-phospho-beta-D-ribosyl)acetamidine + ATP = 5-amino-1-(5-phospho-beta-D-ribosyl)imidazole + ADP + phosphate + H(+) [RHEA:23032]

Sub-pathway: 5-amino-1-(5-phospho-D-ribosyl)imidazole-4-carboxylate from 5-amino-1-(5-phospho-D-ribosyl)imidazole (N5-CAIR route)
Step 1 of 2: 5-(carboxyamino)imidazole ribonucleotide synthase (EC 6.3.4.18). Genes: purK (AAE02nite_50660, A0A512B612)
  5-amino-1-(5-phospho-beta-D-ribosyl)imidazole + hydrogencarbonate + ATP = 5-carboxyamino-1-(5-phospho-D-ribosyl)imidazole + ADP + phosphate + 2 H(+) [RHEA:19317]
Step 2 of 2: 5-(carboxyamino)imidazole ribonucleotide mutase (EC 5.4.99.18). Genes: purE (AAE02nite_50650, A0A512B619)
  5-carboxyamino-1-(5-phospho-D-ribosyl)imidazole + H(+) = 5-amino-1-(5-phospho-D-ribosyl)imidazole-4-carboxylate [RHEA:13193]

Sub-pathway: 5-amino-1-(5-phospho-D-ribosyl)imidazole-4-carboxamide from 5-amino-1-(5-phospho-D-ribosyl)imidazole-4-carboxylate
Step 1 of 2: phosphoribosylaminoimidazolesuccinocarboxamide synthase (EC 6.3.2.6). Genes: purC (AAE02nite_30450, A0A512B093)
  5-amino-1-(5-phospho-D-ribosyl)imidazole-4-carboxylate + L-aspartate + ATP = (2S)-2-[5-amino-1-(5-phospho-beta-D-ribosyl)imidazole-4-carboxamido]succinate + ADP + phosphate + 2 H(+) [RHEA:22628]
Step 2 of 2: adenylosuccinate lyase (EC 4.3.2.2). Genes: purB (AAE02nite_50470, A0A512B5Z3)
  (2S)-2-[5-amino-1-(5-phospho-beta-D-ribosyl)imidazole-4-carboxamido]succinate = 5-amino-1-(5-phospho-beta-D-ribosyl)imidazole-4-carboxamide + fumarate [RHEA:23920]
  N(6)-(1,2-dicarboxyethyl)-AMP = fumarate + AMP [RHEA:16853]

Sub-pathway: formate from 10-formyl-5,6,7,8-tetrahydrofolate
Step 1 of 1: formyltetrahydrofolate deformylase (EC 3.5.1.10). Genes: purU (AAE02nite_21260, A0A512AXL3)
  (6R)-10-formyltetrahydrofolate + H2O = (6S)-5,6,7,8-tetrahydrofolate + formate + H(+) [RHEA:19833]
